TRNA-queuosine biosynthesis in Caloranaerobacter azorensis DSM 13643

Class: tRNA modification. Proteins placed by automatic annotation (unreviewed entries).

Member: tRNA-guanosine(34) preQ1 transglycosylase (EC 2.4.2.29). Genes: tgt (SAMN02745135_01108, A0A1M5TRB0)
  7-aminomethyl-7-carbaguanine + guanosine(34) in tRNA = 7-aminomethyl-7-carbaguanosine(34) in tRNA + guanine [RHEA:24104]
Member: S-adenosylmethionine:tRNA ribosyltransferase-isomerase (EC 2.4.99.17). Genes: queA (SAMN02745135_01109, A0A1M5TRG3)
  7-aminomethyl-7-carbaguanosine(34) in tRNA + S-adenosyl-L-methionine = epoxyqueuosine(34) in tRNA + adenine + L-methionine + 2 H(+) [RHEA:32155]
